# Vesicle trafficking > endocytic trafficking > ubiquitylated cargo adaptation > ubiquitin adaptor protein (TOL)

Organism: Davidia involucrata
Source: MapMan bin assignment (PLAZA 5.0)

Genes assigned to this bin (9):
Dinv14239, Dinv41152, Dinv16806, Dinv25772, Dinv22402, Dinv35440, Dinv17255, Dinv29155, Dinv30264

Identifier: 22.4.3.1
Parent bin: Vesicle trafficking > endocytic trafficking > ubiquitylated cargo adaptation
